EMBL GEMs Thalassobaculum salexigens DSM 19539: Nucleotides
Organism: Thalassobaculum salexigens DSM 19539
4 reactions and 3 genes.
The model file names no subsystems; reactions are grouped by the subsystem or pathway that their identifiers have in BiGG, VMH, KEGG or MetaCyc, so a group may be only a fragment of its pathway.

1. Adenylate kinase (d form) (ADKd)
   DAMP + DATP ⇌ 2 DADP  (cytosol)
   Genes: WP_028795237.1

2. Adenylate kinase (CPK1)
   CMP + CTP ⇌ 2 CDP  (cytosol)
   Genes: WP_028795237.1

3. Adenylate kinase (CYTK2_1)
   CTP + DCMP ⇌ CDP + DCDP  (cytosol)
   Genes: WP_028795237.1

4. Sulfate adenylyltransferase (SADT), EC 2.7.7.4
   ATP + H+ + Sulfate → Adenosine 5'-phosphosulfate + Diphosphate  (cytosol)
   Genes: WP_028794610.1 and WP_028794611.1

Genes: WP_028795237.1, WP_028794610.1, WP_028794611.1